Rdh7
Organism: Mus musculus (translated from human by orthology)
Evidence: text mining, prediction, high-throughput screens or automatic expansion of pathway diagrams; not curated as such by hand
Identifier: O88451
Protein name: Retinol dehydrogenase 7

Text-mined or predicted regulation:
- Transcription factors without a cited paper, each regulates transcription of Rdh7: Cebpa, Egr1, Foxa1, Gata3, Sox2, Tfap2c [PAZAR, DoRothEA confidence D]; E2f1, E2f2 [RegNetwork, TRED, DoRothEA confidence D]